Pathway: Pyrimidine metabolism - Candidatus Wolbachia massiliensis
KEGG pathway wms00240
Organism: Candidatus Wolbachia massiliensis (Prokaryotes > Bacteria > Alphaproteobacteria > Wolbachia)
The steps and any description are KEGG's general ones. This genome's genes are matched to them by orthology.
Only part of this genome's gene assignments is listed here.
Class: Metabolism > Nucleotide metabolism

Pyrimidine deoxyribonucleotide biosynthesis, UDP => dTTP (module M00938, complete in this genome)
1. UDP => dUDP. Reaction R02018.
2. dUDP <=> dUTP. ATP + dUDP <=> ADP + dUTP (R02331, EC 2.7.4.6). Catalysed by nucleoside-diphosphate kinase: ndk (ID128_04465).
3. dUTP => dUMP. dUTP + H2O <=> dUMP + Diphosphate (R02100, EC 3.6.1.23). Catalysed by dUTP diphosphatase: dut (ID128_00085).
4. dUMP => dTMP. Reaction R02101 or R06613.
5. dTMP => dTDP. Reaction R02094.
6. dTDP <=> dTTP. ATP + dTDP <=> ADP + dTTP (R02093, EC 2.7.4.6). Catalysed by nucleoside-diphosphate kinase: ndk.

Further reactions
L-Glutamine => Carbamoyl phosphate. 2 ATP + L-Glutamine + HCO3- + H2O <=> 2 ADP + Orthophosphate + L-Glutamate + Carbamoyl phosphate (R00575, EC 6.3.5.5). Catalysed by carbamoyl-phosphate synthase large subunit: carB (ID128_03510).
Orotate + 5-Phospho-alpha-D-ribose 1-diphosphate <=> Orotidine 5'-phosphate. Orotidine 5'-phosphate + Diphosphate <=> Orotate + 5-Phospho-alpha-D-ribose 1-diphosphate (R01870, EC 2.4.2.10). Catalysed by orotate phosphoribosyltransferase: ID128_00570.
Orotidine 5'-phosphate => UMP. Orotidine 5'-phosphate <=> UMP + CO2 (R00965, EC 4.1.1.23). Catalysed by orotidine-5'-phosphate decarboxylase: pyrF (ID128_05520).
UDP <=> UTP. ATP + UDP <=> ADP + UTP (R00156, EC 2.7.4.6). Catalysed by nucleoside-diphosphate kinase: ndk.
CTP <=> CDP. ATP + CDP <=> ADP + CTP (R00570, EC 2.7.4.6). Catalysed by nucleoside-diphosphate kinase: ndk.
UMP => Uridine. UMP + H2O <=> Uridine + Orthophosphate (R00963, EC 3.1.3.5). Catalysed by 5'/3'-nucleotidase: surE (ID128_05000).
dUMP => Deoxyuridine. dUMP + H2O <=> Deoxyuridine + Orthophosphate (R02102, EC 3.1.3.5). Catalysed by 5'/3'-nucleotidase: surE.
dTMP => Thymidine. dTMP + H2O <=> Thymidine + Orthophosphate (R01569, EC 3.1.3.5). Catalysed by 5'/3'-nucleotidase: surE.
dTTP => dTMP. dTTP + H2O <=> dTMP + Diphosphate (R11323, EC 3.6.1.-). Catalysed by nucleoside triphosphate pyrophosphatase: maf (ID128_02860).
UTP => UMP. UTP + H2O <=> UMP + Diphosphate (R00662, EC 3.6.1.-). Catalysed by nucleoside triphosphate pyrophosphatase: maf.
CTP => CMP. CTP + H2O <=> CMP + Diphosphate (R00515, EC 3.6.1.-). Catalysed by nucleoside triphosphate pyrophosphatase: maf.
CMP => Cytidine. CMP + H2O <=> Cytidine + Orthophosphate (R00511, EC 3.1.3.5). Catalysed by 5'/3'-nucleotidase: surE.
dCDP <=> dCTP. ATP + dCDP <=> ADP + dCTP (R02326, EC 2.7.4.6). Catalysed by nucleoside-diphosphate kinase: ndk.
dCMP => Deoxycytidine. dCMP + H2O <=> Deoxycytidine + Orthophosphate (R01664, EC 3.1.3.5). Catalysed by 5'/3'-nucleotidase: surE.
2'-Deoxy-5-hydroxymethylcytidine-5'-diphosphate => 2'-Deoxy-5-hydroxymethylcytidine-5'-triphosphate. 2'-Deoxy-5-hydroxymethylcytidine-5'-diphosphate + ATP <=> 2'-Deoxy-5-hydroxymethylcytidine-5'-triphosphate + ADP (R00139, EC 2.7.4.6). Catalysed by nucleoside-diphosphate kinase: ndk.
3'-UMP => Uridine. 3'-UMP + H2O <=> Uridine + Orthophosphate (R01877, EC 3.1.3.6). Catalysed by 5'/3'-nucleotidase: surE.
3'-CMP => Cytidine. 3'-CMP + H2O <=> Cytidine + Orthophosphate (R02370, EC 3.1.3.6). Catalysed by 5'/3'-nucleotidase: surE.

Modules complete in this genome
Pyrimidine deoxyribonucleotide biosynthesis, UDP => dTTP (M00938)
